Glycolysis in Streptomyces pristinaespiralis ATCC 25486

Class: Carbohydrate degradation. Proteins placed by automatic annotation (unreviewed entries).

Sub-pathway: D-glyceraldehyde 3-phosphate and glycerone phosphate from D-glucose
Step 2 of 4: glucose-6-phosphate isomerase (EC 5.3.1.9). Genes: pgi (SSDG_03840, B5HF53)
  alpha-D-glucose 6-phosphate = beta-D-fructose 6-phosphate [RHEA:11816]
Step 3 of 4: diphosphate--fructose-6-phosphate 1-phosphotransferase (EC 2.7.1.90). Genes: pfp (SSDG_02849, B5HCN3)
  beta-D-fructose 6-phosphate + diphosphate = beta-D-fructose 1,6-bisphosphate + phosphate + H(+) [RHEA:13613]
Step 3 of 4: 6-phosphofructokinase (EC 2.7.1.11). Genes: pfkA (SSDG_01792, B5H9G2), pfkA (SSDG_04533, B5HH03)
  beta-D-fructose 6-phosphate + ATP = beta-D-fructose 1,6-bisphosphate + ADP + H(+) [RHEA:16109]
Step 4 of 4: fructose-bisphosphate aldolase (EC 4.1.2.13). Genes: SSDG_03515 (B5HED0)
  beta-D-fructose 1,6-bisphosphate = D-glyceraldehyde 3-phosphate + dihydroxyacetone phosphate [RHEA:14729]

Sub-pathway: D-glyceraldehyde 3-phosphate from glycerone phosphate
Step 1 of 1: triose-phosphate isomerase (EC 5.3.1.1). Genes: tpiA (SSDG_03843, B5HF56)
  D-glyceraldehyde 3-phosphate = dihydroxyacetone phosphate [RHEA:18585]

Sub-pathway: pyruvate from D-glyceraldehyde 3-phosphate
Step 2 of 5: phosphoglycerate kinase (EC 2.7.2.3). Genes: pgk (SSDG_03844, B5HF57)
  (2R)-3-phosphoglycerate + ATP = (2R)-3-phospho-glyceroyl phosphate + ADP [RHEA:14801]
Step 3 of 5: phosphoglycerate mutase (2,3-diphosphoglycerate-dependent) (EC 5.4.2.11); phosphoglycerate mutase (2,3-diphosphoglycerate-independent) (EC 5.4.2.12). Genes: gpmA (SSDG_00373, B5H5E6)
  (2R)-2-phosphoglycerate = (2R)-3-phosphoglycerate [RHEA:15901]
Step 4 of 5: phosphopyruvate hydratase (EC 4.2.1.11). Genes: eno (SSDG_01368, B5H858), eno (SSDG_05323, B5HJI5)
  (2R)-2-phosphoglycerate = phosphoenolpyruvate + H2O [RHEA:10164]
Step 5 of 5: pyruvate kinase (EC 2.7.1.40). Genes: SSDG_01789 (B5H9F9), SSDG_04085 (B5HG50)
  pyruvate + ATP = phosphoenolpyruvate + ADP + H(+) [RHEA:18157]
